Organism: Azospirillum oryzae. Proteins placed by automatic annotation (unreviewed entries).

Sub-pathway: heme O from protoheme
Step 1 of 1: heme o synthase (EC 2.5.1.141). Genes: ctaB (HUE56_16235, A0A6N1AKW7)
  heme b + (2E,6E)-farnesyl diphosphate + H2O = Fe(II)-heme o + diphosphate [RHEA:28070]

Pathway: heme O biosynthesis (porphyrin-containing compound metabolism) in Azospirillum oryzae.
